Methane metabolism in unclassified Bacteroides (metagenomic species pangenome msp_0102)
Subsystem of Gut microbiome atlas model msp_0102, a genome-scale metabolic model of unclassified Bacteroides (metagenomic species pangenome msp_0102). It holds 8 reactions.
The model file names no subsystems; reactions are grouped by the subsystem or pathway that their identifiers have in BiGG, VMH, KEGG or MetaCyc, so a group may be only a fragment of its pathway.

- H2O + S-Formylglutathione => GSH + Formate + H+ in the cytosol. S-Formylglutathione hydrolase (EC 3.1.2.12), no gene assigned.
- H2O + Formylmethanofuran <=> Formate + Methanofuran in the cytosol. rxn07849 (EC 1.2.99.5), no gene assigned.
- H2O + (CH3)3N + Electron-transferring flavoprotein <=> Formaldehyde + (CH3)2NH + Reduced electron-transferring flavoprotein in the cytosol. trimethylamine:electron-transferring flavoprotein (EC 1.5.8.2), no gene assigned.
- H2O + (CH3)2NH + Electron-transferring flavoprotein <=> Formaldehyde + Methanamine + Reduced electron-transferring flavoprotein in the cytosol. dimethylamine:electron-transferring flavoprotein oxidoreductase (EC 1.5.8.1), no gene assigned.
- Coenzyme F420 + H2 => Reduced coenzyme F420 in the cytosol. Hydrogen:(acceptor) oxidoreductase (EC 1.12.98.1), no gene assigned.
- ATP + D-fructose-6-phosphate => ADP + D-fructose-1,6-bisphosphate in the cytosol. ATP:D-fructose-6-phosphate 1-phosphotransferase (EC 2.7.1.11), no gene assigned.
- H2O + D-fructose-1,6-bisphosphate => Phosphate + H+ + D-fructose-6-phosphate in the cytosol. D-Fructose-1,6-bisphosphate 1-phosphohydrolase (EC 3.1.3.11), no gene assigned.
- D-fructose-1,6-bisphosphate <=> Glycerone-phosphate + Glyceraldehyde3-phosphate in the cytosol. D-Fructose-1,6-bisphosphate D-glyceraldehyde-3-phosphate-lyase (EC 4.1.2.13), no gene assigned.